# Sevir.2G336300 targets

Organism: Setaria viridis
Source: PlantRegMap
Method: promoter scan with the factor's binding motif, no further support

Genes with the motif in their promoter (151):
Sevir.1G018600, Sevir.1G021300, Sevir.1G078700, Sevir.1G081000, Sevir.1G140400, Sevir.1G154100, Sevir.1G172600, Sevir.1G196300, Sevir.1G212800, Sevir.1G245900, Sevir.1G265600, Sevir.1G265900, Sevir.1G312400, Sevir.1G312700, Sevir.1G333400, Sevir.1G336600, Sevir.1G357900, Sevir.2G013500, Sevir.2G044800, Sevir.2G065200, Sevir.2G066900, Sevir.2G082200, Sevir.2G155600, Sevir.2G166400, Sevir.2G171800,
Sevir.2G189600, Sevir.2G191400, Sevir.2G207700, Sevir.2G242400, Sevir.2G279500, Sevir.2G292100, Sevir.2G303200, Sevir.2G334300, Sevir.2G356000, Sevir.2G356900, Sevir.2G357300, Sevir.2G374700, Sevir.2G443300, Sevir.3G046100, Sevir.3G054700, Sevir.3G058400, Sevir.3G058500, Sevir.3G066700, Sevir.3G096200, Sevir.3G096300, Sevir.3G097600, Sevir.3G103700, Sevir.3G124500, Sevir.3G127400, Sevir.3G132000,
Sevir.3G206800, Sevir.3G240300, Sevir.3G272000, Sevir.3G286500, Sevir.3G298700, Sevir.3G301400, Sevir.3G350500, Sevir.3G353600, Sevir.3G360900, Sevir.3G369100, Sevir.3G400200, Sevir.3G400500, Sevir.4G048300, Sevir.4G058600, Sevir.4G107500, Sevir.4G112800, Sevir.4G125700, Sevir.4G131500, Sevir.4G144800, Sevir.4G199500, Sevir.4G220000, Sevir.4G248500, Sevir.4G289900, Sevir.4G292000, Sevir.4G295300,
Sevir.5G022700, Sevir.5G024500, Sevir.5G043800, Sevir.5G083200, Sevir.5G129900, Sevir.5G169500, Sevir.5G201000, Sevir.5G273200, Sevir.5G275000, Sevir.5G275100, Sevir.5G285600, Sevir.5G294000, Sevir.5G316600, Sevir.5G374600, Sevir.5G384700, Sevir.5G405900, Sevir.5G437200, Sevir.5G438900, Sevir.6G117400, Sevir.6G127100, Sevir.6G129900, Sevir.6G138700, Sevir.6G185500, Sevir.6G198900, Sevir.6G227400,
Sevir.6G231800, Sevir.6G257400, Sevir.7G078000, Sevir.7G114800, Sevir.7G130200, Sevir.7G143400, Sevir.7G162500, Sevir.7G188500, Sevir.7G223000, Sevir.7G231500, Sevir.7G245400, Sevir.7G253500, Sevir.7G260700, Sevir.8G049200, Sevir.8G082500, Sevir.8G113200, Sevir.8G115700, Sevir.8G145200, Sevir.8G149200, Sevir.8G181500, Sevir.8G219600, Sevir.8G256600, Sevir.9G025100, Sevir.9G025200, Sevir.9G030600,
Sevir.9G035500, Sevir.9G058300, Sevir.9G068000, Sevir.9G070700, Sevir.9G102600, Sevir.9G139200, Sevir.9G158000, Sevir.9G170400, Sevir.9G182600, Sevir.9G188600, Sevir.9G230700, Sevir.9G267000, Sevir.9G344100, Sevir.9G348900, Sevir.9G365400, Sevir.9G365500, Sevir.9G375300, Sevir.9G396400, Sevir.9G460600, Sevir.9G473300, Sevir.9G514700, Sevir.9G516000, Sevir.9G523100, Sevir.9G554400, Sevir.9G568700,
Sevir.9G579600
